Pathway: Galactose metabolism - Streptomyces nigra
KEGG pathway snz00052
Organism: Streptomyces nigra (Prokaryotes > Bacteria > Actinomycetota > Streptomyces)
The steps and any description are KEGG's general ones. This genome's genes are matched to them by orthology.
Only part of this genome's gene assignments is listed here.
Class: Metabolism > Carbohydrate metabolism

Galactose degradation, Leloir pathway, galactose => alpha-D-glucose-1P (module M00632, complete in this genome):
(1) D-Galactose <=> alpha-D-Galactose (R10619, EC 5.1.3.3). Catalysed by aldose 1-epimerase: DC008_10220, DC008_10305, DC008_18560.
(2) alpha-D-Galactose => alpha-D-Galactose 1-phosphate. ATP + alpha-D-Galactose <=> ADP + alpha-D-Galactose 1-phosphate (R01092, EC 2.7.1.6). Catalysed by galactokinase: galK (DC008_14240).
(3) alpha-D-Galactose 1-phosphate + UDP-glucose <=> UDP-alpha-D-galactose + D-Glucose 1-phosphate. UDP-glucose + alpha-D-Galactose 1-phosphate <=> D-Glucose 1-phosphate + UDP-alpha-D-galactose (R00955, EC 2.7.7.12). Catalysed by UDPglucose--hexose-1-phosphate uridylyltransferase: galT (DC008_14250).
(4) UDP-alpha-D-galactose <=> UDP-glucose. UDP-glucose <=> UDP-alpha-D-galactose (R00291, EC 5.1.3.2). Catalysed by UDP-glucose 4-epimerase: galE (DC008_13415), galE (DC008_14245), DC008_19725, galE (DC008_29605), galE (DC008_29850).

Further reactions:
- D-Galactonate => 2-Dehydro-3-deoxy-D-galactonate. D-Galactonate <=> 2-Dehydro-3-deoxy-D-galactonate + H2O (R03033, EC 4.2.1.6). Catalysed by galactonate dehydratase: DC008_02220, DC008_10275.
- D-Tagatose 6-phosphate <=> D-Tagatose 1,6-bisphosphate. D-Tagatose 6-phosphate + ATP <=> D-Tagatose 1,6-bisphosphate + ADP (R03236, EC 2.7.1.11). Catalysed by ATP-dependent phosphofructokinase / diphosphate-dependent phosphofructokinase: DC008_04275, DC008_08995, DC008_24325.
- Lactose => alpha-D-Glucose + D-Galactose. Lactose + H2O <=> alpha-D-Glucose + D-Galactose (R01678, EC 3.2.1.23). Catalysed by beta-galactosidase: DC008_27620, DC008_29155, DC008_30320.
- alpha-D-Glucose <=> alpha-D-Glucose 6-phosphate. ATP + alpha-D-Glucose <=> ADP + alpha-D-Glucose 6-phosphate (R01786, EC 2.7.1.2). Catalysed by glucokinase: DC008_03555, DC008_09030, DC008_15485, DC008_28090.
- Galactan => D-Galactose. Galactan + H2O <=> D-Galactose + Galactan (R01105, EC 3.2.1.23). Catalysed by beta-galactosidase: DC008_27620, DC008_29155, DC008_30320; beta-galactosidase: DC008_08415.
- alpha-D-Galactosyl-(1->3)-1D-myo-inositol <=> D-Galactose + myo-Inositol. alpha-D-Galactosyl-(1->3)-1D-myo-inositol + H2O <=> myo-Inositol + D-Galactose (R01194, EC 3.2.1.22). Catalysed by alpha-galactosidase: DC008_02235, DC008_02255.
- Raffinose => Sucrose. Raffinose + H2O <=> D-Galactose + Sucrose (R01103, EC 3.2.1.22). Catalysed by alpha-galactosidase: DC008_02235, DC008_02255.
- Sucrose => D-Glucose + D-Fructose. Sucrose + H2O <=> D-Fructose + D-Glucose (R00801, EC 3.2.1.20). Catalysed by alpha-glucosidase: DC008_01130, DC008_05010, DC008_07940, DC008_09480, DC008_18095, DC008_29285.
- Melibiose => D-Galactose + D-Glucose. Melibiose + H2O <=> D-Galactose + D-Glucose (R01101, EC 3.2.1.22). Catalysed by alpha-galactosidase: DC008_02235, DC008_02255.
- Stachyose => D-Galactose + Raffinose. Stachyose + H2O <=> Raffinose + D-Galactose (R03634, EC 3.2.1.22). Catalysed by alpha-galactosidase: DC008_02235, DC008_02255.
- D-Gal alpha 1->6D-Gal alpha 1->6D-Glucose => Melibiose + D-Galactose. D-Gal alpha 1->6D-Gal alpha 1->6D-Glucose + H2O <=> D-Galactose + Melibiose (R05549, EC 3.2.1.22). Catalysed by alpha-galactosidase: DC008_02235, DC008_02255.
- D-Glucose 1-phosphate <=> UDP-glucose. UTP + D-Glucose 1-phosphate <=> Diphosphate + UDP-glucose (R00289, EC 2.7.7.9). Catalysed by UTP--glucose-1-phosphate uridylyltransferase: galU (DC008_14470).
- D-Glucose 1-phosphate <=> alpha-D-Glucose 6-phosphate (R00959, EC 5.4.2.2). Catalysed by phosphoglucomutase: DC008_33070.
- 3-beta-D-Galactosyl-sn-glycerol <=> Glycerol + D-Galactose. 3-beta-D-Galactosyl-sn-glycerol + H2O <=> D-Galactose + Glycerol (R01104, EC 3.2.1.22). Catalysed by alpha-galactosidase: DC008_02235, DC008_02255.
- Epimelibiose <=> D-Mannose + D-Galactose. Epimelibiose + H2O <=> D-Mannose + D-Galactose (R01329, EC 3.2.1.22). Catalysed by alpha-galactosidase: DC008_02235, DC008_02255.
- Melibiitol <=> D-Sorbitol + D-Galactose. Melibiitol + H2O <=> D-Sorbitol + D-Galactose (R02926, EC 3.2.1.22). Catalysed by alpha-galactosidase: DC008_02235, DC008_02255.

Modules complete in this genome:
- Galactose degradation, Leloir pathway, galactose => alpha-D-glucose-1P (M00632)
- UDP-Gal biosynthesis, Gal => UDP-Gal (M00554)
